Pathway: Starch and sucrose metabolism - Ooceraea biroi (clonal raider ant)
KEGG pathway obo00500
Organism: Ooceraea biroi (clonal raider ant) (Eukaryotes > Animals > Insects > Hymenoptera)
Genes are placed on KEGG's reference pathway by orthology. The organism may not use every step.
Class: Metabolism > Carbohydrate metabolism

Glycogen biosynthesis, glucose-1P => glycogen/starch (module M00854, complete in this genome):
Step 1: D-Glucose 1-phosphate => UDP-glucose. UTP + D-Glucose 1-phosphate <=> Diphosphate + UDP-glucose (R00289, EC 2.7.7.9). Catalysed by UTP--glucose-1-phosphate uridylyltransferase: UGP (105284847).
Step 2: UDP-glucose => Amylose. UDP-glucose + Amylose <=> UDP + Amylose (R00292, EC 2.4.1.11). Catalysed by glycogen synthase: GlyS (105287933); glycogenin: Gyg (105276467).
Step 3: From the substrate of step 1: D-Glucose 1-phosphate => ADP-glucose. Reaction R00948. No gene is listed for this step.
Step 4: ADP-glucose => Amylose. Reaction R02421. No gene is listed for this step.
Step 5: Amylose <=> Starch (R02110, EC 2.4.1.18). Catalysed by 1,4-alpha-glucan branching enzyme: AGBE (105276916).

Glycogen degradation, glycogen => glucose-6P (module M00855, complete in this genome):
Step 1: Starch => D-Glucose 1-phosphate. Starch + Orthophosphate <=> Amylose + D-Glucose 1-phosphate (R02111, EC 2.4.1.1). Catalysed by glycogen phosphorylase: Glyp (105285074); glycogen debranching enzyme: 105282711.
Step 2: D-Glucose 1-phosphate <=> D-Glucose 6-phosphate (R08639, EC 5.4.2.2). Catalysed by phosphoglucomutase: Pgm1 (105281053).

Further reactions:
- D-Glucose => D-Glucose 6-phosphate. ATP + D-Glucose <=> ADP + D-Glucose 6-phosphate (R00299, EC 2.7.1.1). Catalysed by hexokinase: 105275433, Hex-A (105281065).
- alpha,alpha-Trehalose => D-Glucose. alpha,alpha-Trehalose + H2O <=> 2 D-Glucose (R00010, EC 3.2.1.28). Catalysed by alpha,alpha-trehalase: 105285581, 105287449.
- D-Glucose 6-phosphate <=> D-Fructose 6-phosphate (R00771, EC 5.3.1.9). Catalysed by glucose-6-phosphate isomerase: Pgi (105286007).
- UDP-glucose + D-Glucose 6-phosphate => alpha,alpha'-Trehalose 6-phosphate. UDP-glucose + alpha-D-Glucose 6-phosphate <=> UDP + alpha,alpha'-Trehalose 6-phosphate (R02737, EC 2.4.1.15). Catalysed by trehalose 6-phosphate synthase/phosphatase: Tps1 (105280263).
- alpha,alpha'-Trehalose 6-phosphate => alpha,alpha-Trehalose. alpha,alpha'-Trehalose 6-phosphate + H2O <=> alpha,alpha-Trehalose + Orthophosphate (R02778, EC 3.1.3.12). Catalysed by trehalose 6-phosphate synthase/phosphatase: Tps1.
- Cellulose => Cellodextrin. Cellulose + H2O <=> Cellulose + Cellodextrin (R11307, EC 3.2.1.4). Catalysed by endoglucanase: 105284791.
- Cellodextrin <=> Cellobiose (R11308, EC 3.2.1.4). Catalysed by endoglucanase: 105284791.
- Starch <=> Dextrin + Maltose (R02112, EC 3.2.1.1). Catalysed by alpha-amylase: 105276237, 105276238.
- Maltose => D-Glucose. Maltose + H2O <=> 2 D-Glucose (R00028, EC 3.2.1.20). Catalysed by alpha-glucosidase: Hbg3 (105274787), Hbg2 (105278942); lysosomal alpha-glucosidase: 105286746.
- Maltodextrin => Maltose. Maltodextrin + H2O <=> Maltose (R11262, EC 3.2.1.1). Catalysed by alpha-amylase: 105276237, 105276238.
- Sucrose => D-Glucose + D-Fructose. Sucrose + H2O <=> D-Fructose + D-Glucose (R00801, EC 3.2.1.20). Catalysed by alpha-glucosidase: Hbg3, Hbg2; lysosomal alpha-glucosidase: 105286746.
- D-Fructose => D-Fructose 6-phosphate. ATP + D-Fructose <=> ADP + D-Fructose 6-phosphate (R00760, EC 2.7.1.1). Catalysed by hexokinase: 105275433, Hex-A.

Other genes on the map:
- Pgm2a (105280408): phosphoglucomutase 2 isoform X1 [K15779; EC 5.4.2.2, 5.4.2.7]

Modules complete in this genome:
- Glycogen degradation, glycogen => glucose-6P (M00855)
- Glycogen biosynthesis, glucose-1P => glycogen/starch (M00854)
